tRNA modification in Candidatus Profftella armatura DC

Genome GCF_000441555.1 (Betaproteobacteria); 19 of 67 orthologous groups present.

- DusA, tRNA-dihydrouridine synthase (COG0042; EC 1.3.1.91): SSDC_RS00905 (WP_020915442.1, 329 aa)
- MiaA, tRNA A37 N6-isopentenylltransferase MiaA (COG0324; EC 2.5.1.75): SSDC_RS02175 (WP_020915448.1, 127 aa), SSDC_RS02180 (WP_020915449.1, 198 aa)
- MiaB, tRNA A37 methylthiotransferase MiaB (COG0621; EC 2.8.4.3): SSDC_RS01220 (WP_020915503.1, 447 aa)
- TsaB, tRNA A37 threonylcarbamoyladenosine modification protein TsaB (COG1214): SSDC_RS01035 (WP_020915465.1, 237 aa)
- TsaD, tRNA A37 threonylcarbamoyltransferase TsaD (COG0533; EC 2.3.1.234): SSDC_RS01615 (WP_020915572.1, 339 aa)
- TrmD, tRNA G37 N-methylase TrmD (COG0336; EC 2.1.1.228): SSDC_RS01820 (WP_020915609.1, 246 aa)
- MnmA, tRNA U34 2-thiouridine synthase MnmA/TrmU, contains the PP-loop ATPase domain (COG0482; EC 2.8.1.13): SSDC_RS00805 (WP_020915423.1, 367 aa)
- MnmE, tRNA U34 5-carboxymethylaminomethyl modifying GTPase MnmE/TrmE (COG0486): SSDC_RS01610 (WP_020915571.1, 472 aa)
- MnmG, tRNA U34 5-carboxymethylaminomethyl modifying enzyme MnmG/GidA (COG0445): SSDC_RS01590 (WP_020915567.1, 637 aa)
- SpoU, tRNA G18 (ribose-2'-O)-methylase SpoU (COG0566; EC 2.1.1.34): SSDC_RS01475 (WP_041193116.1, 246 aa)
- TadA, tRNA(Arg) A34 adenosine deaminase TadA (COG0590; EC 3.5.4.33): SSDC_RS01950 (WP_020915636.1, 159 aa)
- RluF, tRNA(Tyr)-35 pseudouridylate synthase RluF (COG1187): SSDC_RS01075 (WP_020915472.1, 263 aa)
- Tgt, Queuine/archaeosine tRNA-ribosyltransferase (COG0343; EC 2.4.2.29): SSDC_RS01225 (WP_020915504.1, 377 aa)
- TilS, tRNA(Ile)-lysidine synthase TilS/MesJ or tRNA-C32 2-thiocytidine synthase TtcA (COG0037; EC 6.3.4.19;EC 2.8.1.-): SSDC_RS01460 (WP_020915544.1, 476 aa)
- Trm4, tRNA-C34 or C48 C5-methylase Trm4/Trm9 (COG0144; EC:2.1.1.229;EC 2.1.1.-): SSDC_RS01255 (WP_020915510.1, 421 aa), SSDC_RS01910 (WP_020915628.1, 467 aa)
- Trm7, tRNA-C32/G34 (ribose-2'-O)-methylase Trm7 (COG0293; EC 2.1.1.205): SSDC_RS00525 (WP_041193077.1, 215 aa)
- TapT, tRNA-U47 aminocarboxypropyltransferase TapT (COG1187; EC:2.5.1.25): SSDC_RS01075 (WP_020915472.1, 263 aa)
- TruA, tRNA-U38,U39,U40 pseudouridine synthase TruA (COG0101; EC 5.4.99.12): SSDC_RS00545 (WP_020915376.1, 290 aa)
- TruB, tRNA-U55 pseudouridine synthase TruB (COG0130; EC 5.4.99.25): SSDC_RS01055 (WP_020915468.1, 314 aa)
Not found in this genome: MiaE (COG4445), TsaC (COG0009), TsaE (COG0802), TcdA (COG1179), Bud32 (COG3642), Pcc1 (COG2892), Trm11 (COG1041), TrmB (COG0220), MnmC (COG4121), PcnB (COG0617), QueA (COG0809), QueC (COG0603), QueD (COG0720), QueE (COG0602), QueFC (COG0780), QueG (COG1600), CCA1 (COG1746), Cgi121 (COG1617), Gcd14 (COG2519), Pus10 (COG1258), SEN2 (COG1676), SelU (COG2603), Tan1 (COG1818), Thg1 (COG4021), TiaS (COG1571), TmcA (COG1444), TmcAL (COG1323), Trl1 (COG5324), Trm5 (COG2520), TrmA (COG2265), TrmFO (COG1206), TrmJ (COG0565), Dcm (COG0270), CmoB (COG0500), CmoM (COG2227), TrmK (COG2384), TrmL (COG0219), TrmN6 (COG4123), TrmO (COG1720), TrmR (COG4122), TrmY (COG1901), Trm1 (COG1867), Trm10 (COG2419), Trm14 (COG0116), TruD (COG0585), Tyw1 (COG0731), Tyw3 (COG1590),  (COG2117)
